Archaeosine-tRNA biosynthesis in Halarchaeum acidiphilum MH1-52-1

Class: tRNA modification. Proteins placed by automatic annotation (unreviewed entries).

Member: tRNA-guanine(15) transglycosylase (EC 2.4.2.48). Genes: tgtA (MBEHAL_0978, U3ABR2)
  guanosine(15) in tRNA + 7-cyano-7-carbaguanine = 7-cyano-7-carbaguanosine(15) in tRNA + guanine [RHEA:43164]
Other members. Genes: MBEHAL_0977 (U2YTZ3)
